Organism: Poseidonibacter parvus LPB0137, genome GCF_001956695.1 (Campylobacterota); 12 of 21 orthologous groups of one pathway present.

- SUI1, Translation initiation factor 1 (eIF-1/SUI1) (COG0023): LPB137_RS01210 (WP_076083297.1, 127 aa)
- TufA, Translation elongation factor EF-Tu, a GTPase (COG0050): LPB137_RS11650 (WP_076088264.1, 402 aa)
- Pth, Peptidyl-tRNA hydrolase (COG0193; EC 3.1.1.29): LPB137_RS04210 (WP_076084783.1, 183 aa)
  an N-acyl-L-alpha-aminoacyl-tRNA + H2O = an N-acyl-L-amino acid + a tRNA + H(+)
- PrfA, Protein chain release factor RF1 (COG0216): LPB137_RS01095 (WP_076083238.1, 355 aa)
- Efp, Translation elongation factor P (EF-P)/translation initiation factor 5A (eIF-5A) (COG0231): LPB137_RS01935 (WP_076083666.1, 186 aa)
- Tsf, Translation elongation factor EF-Ts (COG0264): LPB137_RS03495 (WP_076084422.1, 347 aa)
- InfC, Translation initiation factor IF-3 (COG0290): LPB137_RS01150 (WP_076083262.1, 179 aa)
- InfA, Translation initiation factor IF-1 (COG0361): LPB137_RS04620 (WP_076085006.1, 72 aa)
- FusA, Translation elongation factor EF-G, a GTPase (COG0480): LPB137_RS11555 (WP_076088228.1, 702 aa)
- InfB, Translation initiation factor IF-2, a GTPase (COG0532): LPB137_RS01915 (WP_076083654.1, 900 aa)
- PrfB, Protein chain release factor PrfB (COG1186): LPB137_RS01850 (WP_076083619.1, 364 aa)
- SelB, Selenocysteine-specific translation elongation factor SelB (COG3276): LPB137_RS05540 (WP_076085493.1, 609 aa)
Not found in this genome: SUI2 (COG1093), GCD2 (COG1184), eRF1 (COG1503), GCD7 (COG1601), TIF6 (COG1976), EFB1 (COG2092), PrfC (COG4108), TEF1 (COG5256), GCD11 (COG5257)

Pathway or system: Translation factors.
